Pathway: Thiamine metabolism - Anaerococcus sp. AH8042_DFU013_CI05
KEGG pathway anz00730
Organism: Anaerococcus sp. AH8042_DFU013_CI05 (Prokaryotes > Bacteria > other Bacillota > Anaerococcus)
Derived from the reference map by orthology, which does not show that the pathway is active here.
Only part of this genome's gene assignments is listed here.
Class: Metabolism > Metabolism of cofactors and vitamins

Thiamine salvage pathway, HMP/HET => TMP (module M00899, complete in this genome)
(1) 5-(2-Hydroxyethyl)-4-methylthiazole => 4-Methyl-5-(2-phosphooxyethyl)thiazole. ATP + 5-(2-Hydroxyethyl)-4-methylthiazole <=> ADP + 4-Methyl-5-(2-phosphooxyethyl)thiazole (R04448, EC 2.7.1.50). Catalysed by hydroxyethylthiazole kinase: thiM (ACKRLN_07985).
(2) New starting compound: 4-Amino-5-hydroxymethyl-2-methylpyrimidine => 4-Amino-2-methyl-5-(phosphooxymethyl)pyrimidine. ATP + 4-Amino-5-hydroxymethyl-2-methylpyrimidine <=> ADP + 4-Amino-2-methyl-5-(phosphooxymethyl)pyrimidine (R03471, EC 2.7.1.49). Catalysed by hydroxymethylpyrimidine/phosphomethylpyrimidine kinase: thiD (ACKRLN_05935).
(3) 4-Amino-2-methyl-5-(phosphooxymethyl)pyrimidine => 4-Amino-5-hydroxymethyl-2-methylpyrimidine diphosphate. ATP + 4-Amino-2-methyl-5-(phosphooxymethyl)pyrimidine <=> ADP + 4-Amino-5-hydroxymethyl-2-methylpyrimidine diphosphate (R04509, EC 2.7.4.7). Catalysed by hydroxymethylpyrimidine/phosphomethylpyrimidine kinase: thiD.
(4) 4-Amino-5-hydroxymethyl-2-methylpyrimidine diphosphate + 4-Methyl-5-(2-phosphooxyethyl)thiazole => Thiamin monophosphate. 4-Amino-5-hydroxymethyl-2-methylpyrimidine diphosphate + 4-Methyl-5-(2-phosphooxyethyl)thiazole <=> Diphosphate + Thiamin monophosphate (R03223, EC 2.5.1.3). Catalysed by thiamine-phosphate pyrophosphorylase: thiE (ACKRLN_07980).

Thiamine biosynthesis, prokaryotes, AIR (+ DXP/tyrosine) => TMP/TPP (module M00127, partly present)
(1) Sulfur-carrier protein => Adenylyl-[sulfur-carrier protein]. Sulfur-carrier protein + ATP <=> Adenylyl-[sulfur-carrier protein] + Diphosphate (R07459, EC 2.7.7.73). Catalysed by sulfur carrier protein ThiS adenylyltransferase: thiF (ACKRLN_06260).
(2) Adenylyl-[sulfur-carrier protein] => Thiocarboxy-[sulfur-carrier protein]. [Enzyme]-S-sulfanylcysteine + Adenylyl-[sulfur-carrier protein] + Reduced acceptor <=> AMP + Thiocarboxy-[sulfur-carrier protein] + [Enzyme]-cysteine + Acceptor (R07461, EC 2.8.1.4). Catalysed by tRNA uracil 4-sulfurtransferase: thiI (ACKRLN_03190).
(3) New starting compound: L-Tyrosine => Iminoglycine. L-Tyrosine + S-Adenosyl-L-methionine + Reduced acceptor <=> Iminoglycine + 4-Cresol + 5'-Deoxyadenosine + L-Methionine + Acceptor (R10246, EC 4.1.99.19). Catalysed by 2-iminoacetate synthase: hydG (ACKRLN_06090), thiH (ACKRLN_06270).
(4) 1-Deoxy-D-xylulose 5-phosphate + Iminoglycine + Thiocarboxy-[sulfur-carrier protein] => 2-[(2R,5Z)-2-Carboxy-4-methylthiazol-5(2H)-ylidene]ethyl phosphate. Reaction R10247.
(5) 2-[(2R,5Z)-2-Carboxy-4-methylthiazol-5(2H)-ylidene]ethyl phosphate => 2-(2-Carboxy-4-methylthiazol-5-yl)ethyl phosphate. Reaction R09977.
(6) New starting compound: Aminoimidazole ribotide => 4-Amino-2-methyl-5-(phosphooxymethyl)pyrimidine. Aminoimidazole ribotide + S-Adenosyl-L-methionine <=> 4-Amino-2-methyl-5-(phosphooxymethyl)pyrimidine + 5'-Deoxyadenosine + L-Methionine + Formate + CO (R03472, EC 4.1.99.17). Catalysed by phosphomethylpyrimidine synthase: thiC (ACKRLN_04730).
(7) 4-Amino-2-methyl-5-(phosphooxymethyl)pyrimidine => 4-Amino-5-hydroxymethyl-2-methylpyrimidine diphosphate. Reaction R04509 (thiD), as in step 3 of module M00899.
(8) 4-Amino-5-hydroxymethyl-2-methylpyrimidine diphosphate + 2-(2-Carboxy-4-methylthiazol-5-yl)ethyl phosphate => Thiamin monophosphate. 4-Amino-5-hydroxymethyl-2-methylpyrimidine diphosphate + 2-(2-Carboxy-4-methylthiazol-5-yl)ethyl phosphate <=> Thiamin monophosphate + Diphosphate + CO2 (R10712, EC 2.5.1.3). Catalysed by thiamine-phosphate pyrophosphorylase: thiE.
(9) Thiamin monophosphate => Thiamin diphosphate. Reaction R00617.

Further reactions
  Thiamin monophosphate => Thiamine. Thiamin monophosphate + H2O <=> Thiamine + Orthophosphate (R02135, EC 3.1.3.100). Catalysed by ribosome biogenesis GTPase / thiamine phosphate phosphatase: rsgA (ACKRLN_04960).
  Thiamine => Thiamin diphosphate. ATP + Thiamine <=> AMP + Thiamin diphosphate (R00619, EC 2.7.6.2). Catalysed by thiamine pyrophosphokinase: ACKRLN_00755.
  Thiamin diphosphate => Thiamin monophosphate. Thiamin diphosphate + H2O <=> Thiamin monophosphate + Orthophosphate (R00615, EC 3.6.1.-). Catalysed by ribosome biogenesis GTPase / thiamine phosphate phosphatase: rsgA.

Modules complete in this genome
  Thiamine salvage pathway, HMP/HET => TMP (M00899)
